Exopolysaccharide biosynthesis - Corynebacterium resistens
KEGG pathway crd00543
Organism: Corynebacterium resistens (Prokaryotes > Bacteria > Actinomycetota > Corynebacterium)
Genes are placed on KEGG's reference pathway by orthology. The organism may not use every step.
Class: Metabolism > Glycan biosynthesis and metabolism

[Genes]
- rfe (CRES_1423): putative UDP-N-acetylmuramyl pentapeptide phosphotransferase [K02851; EC 2.7.8.33, 2.7.8.35]
- cysE (CRES_0098): Serine acetyltransferase [K00640; EC 2.3.1.30]
